A KEGG organism pathway
Organism: Salipiger sp. CCB-MM3 (Prokaryotes > Bacteria > Alphaproteobacteria > Salipiger)
The steps and any description are KEGG's general ones. This genome's genes are matched to them by orthology.

Reactions
1D-myo-Inositol 3-phosphate => myo-Inositol. 1D-myo-Inositol 3-phosphate + H2O <=> myo-Inositol + Orthophosphate (R01187, EC 3.1.3.25). Catalysed by myo-inositol-1(or 4)-monophosphatase: AYJ57_04985, AYJ57_16510.
Inositol 1-phosphate => myo-Inositol. Inositol 1-phosphate + H2O <=> myo-Inositol + Orthophosphate (R01185, EC 3.1.3.25). Catalysed by myo-inositol-1(or 4)-monophosphatase: AYJ57_04985, AYJ57_16510.
myo-Inositol <=> 2,4,6/3,5-Pentahydroxycyclohexanone. myo-Inositol + NAD+ <=> 2,4,6/3,5-Pentahydroxycyclohexanone + NADH + H+ (R01183, EC 1.1.1.18). Catalysed by myo-inositol 2-dehydrogenase / D-chiro-inositol 1-dehydrogenase: AYJ57_20225, AYJ57_23310.
2,4,6/3,5-Pentahydroxycyclohexanone <=> 3D-3,5/4-Trihydroxycyclohexane-1,2-dione. 2,4,6/3,5-Pentahydroxycyclohexanone <=> 3D-3,5/4-Trihydroxycyclohexane-1,2-dione + H2O (R02782, EC 4.2.1.44). Catalysed by inosose dehydratase: AYJ57_20200.
3D-3,5/4-Trihydroxycyclohexane-1,2-dione => 5-Deoxy-D-glucuronate. 3D-3,5/4-Trihydroxycyclohexane-1,2-dione + H2O <=> 5-Deoxy-D-glucuronate (R08603, EC 3.7.1.22). Catalysed by 3D-(3,5/4)-trihydroxycyclohexane-1,2-dione acylhydrolase (decyclizing): AYJ57_20190, AYJ57_24495.
5-Deoxy-D-glucuronate <=> 2-Deoxy-5-keto-D-gluconic acid (R08503, EC 5.3.1.30). Catalysed by 5-deoxy-glucuronate isomerase: AYJ57_20185.
2-Deoxy-5-keto-D-gluconic acid => 2-Deoxy-5-keto-D-gluconic acid 6-phosphate. 2-Deoxy-5-keto-D-gluconic acid + ATP <=> 2-Deoxy-5-keto-D-gluconic acid 6-phosphate + ADP (R05661, EC 2.7.1.92). Catalysed by 5-dehydro-2-deoxygluconokinase: AYJ57_20195.
3-Oxopropanoate => Acetyl-CoA. 3-Oxopropanoate + CoA + NAD+ <=> Acetyl-CoA + CO2 + NADH + H+ (R00705, EC 1.2.1.18, 1.2.1.27). Catalysed by malonate-semialdehyde dehydrogenase (acetylating) / methylmalonate-semialdehyde dehydrogenase: AYJ57_01465.
3-Oxopropanoate => Acetyl-CoA. 3-Oxopropanoate + CoA + NADP+ <=> Acetyl-CoA + CO2 + NADPH + H+ (R00706, EC 1.2.1.18). Catalysed by malonate-semialdehyde dehydrogenase (acetylating) / methylmalonate-semialdehyde dehydrogenase: AYJ57_01465.
Glycerone phosphate => D-Glyceraldehyde 3-phosphate. D-Glyceraldehyde 3-phosphate <=> Glycerone phosphate (R01015, EC 5.3.1.1). Catalysed by triosephosphate isomerase (TIM): AYJ57_02575.
myo-Inositol 4-phosphate => myo-Inositol. myo-Inositol 4-phosphate + H2O <=> myo-Inositol + Orthophosphate (R01186, EC 3.1.3.25). Catalysed by myo-inositol-1(or 4)-monophosphatase: AYJ57_04985, AYJ57_16510.
1D-chiro-Inositol <=> 1-Keto-D-chiro-inositol. 1D-chiro-Inositol + NAD+ <=> 1-Keto-D-chiro-inositol + NADH + H+ (R09951, EC 1.1.1.369). Catalysed by myo-inositol 2-dehydrogenase / D-chiro-inositol 1-dehydrogenase: AYJ57_20225, AYJ57_23310.
1-Keto-D-chiro-inositol <=> 2,4,6/3,5-Pentahydroxycyclohexanone (R09952, EC 5.3.99.11). Catalysed by 2-keto-myo-inositol isomerase: AYJ57_20180.

This pathway is Inositol phosphate metabolism - Salipiger sp. CCB-MM3.
KEGG pathway yan00562
Class: Metabolism > Carbohydrate metabolism
